# Citrate cycle (TCA cycle) - Atta colombica
KEGG pathway acoc00020
Organism: Atta colombica (Eukaryotes > Animals > Insects > Hymenoptera)
The steps and any description are KEGG's general ones. This genome's genes are matched to them by orthology.
Only part of this genome's gene assignments is listed here.
Class: Metabolism > Carbohydrate metabolism

[Citrate cycle (TCA cycle, Krebs cycle) (module M00009, complete in this genome)]
Step 1: Acetyl-CoA + Oxaloacetate <=> Citrate. Citrate + CoA <=> Acetyl-CoA + H2O + Oxaloacetate (R00351, EC 2.3.3.1). Catalysed by citrate synthase: 108684567, kdn (108688413).
Step 2: Citrate <=> Isocitrate. Citrate <=> cis-Aconitate + H2O (R01325, EC 4.2.1.3). Catalysed by aconitate hydratase: 108685335, 108686827. Then: Isocitrate <=> cis-Aconitate + H2O (R01900, EC 4.2.1.3). Catalysed by aconitate hydratase: 108685335, 108686827. Alternatively: Citrate <=> Isocitrate (R01324, EC 4.2.1.3). Catalysed by aconitate hydratase: 108685335, 108686827.
Step 3: Isocitrate => 2-Oxoglutarate. Isocitrate + NADP+ <=> Oxalosuccinate + NADPH + H+ (R01899, EC 1.1.1.42). Catalysed by isocitrate dehydrogenase: Idh (108684151). Then: Oxalosuccinate <=> 2-Oxoglutarate + CO2 (R00268, EC 1.1.1.42). Catalysed by isocitrate dehydrogenase: Idh. Alternatively: Isocitrate + NADP+ <=> 2-Oxoglutarate + CO2 + NADPH + H+ (R00267, EC 1.1.1.42). Catalysed by isocitrate dehydrogenase: Idh. Alternatively: Isocitrate + NAD+ <=> 2-Oxoglutarate + CO2 + NADH + H+ (R00709, EC 1.1.1.41). Catalysed by isocitrate dehydrogenase (NAD+): Idh3b (108688681), Idh3a (108691187).
Step 4: 2-Oxoglutarate + Enzyme N6-(lipoyl)lysine => [Dihydrolipoyllysine-residue succinyltransferase] S-succinyldihydrolipoyllysine. 2-Oxoglutarate + Thiamin diphosphate <=> 3-Carboxy-1-hydroxypropyl-ThPP + CO2 (R00621, EC 1.2.4.2). Catalysed by 2-oxoglutarate dehydrogenase E1 component: Nc73EF (108689736). Then: 3-Carboxy-1-hydroxypropyl-ThPP + Enzyme N6-(lipoyl)lysine <=> [Dihydrolipoyllysine-residue succinyltransferase] S-succinyldihydrolipoyllysine + Thiamin diphosphate (R03316, EC 1.2.4.2). Catalysed by 2-oxoglutarate dehydrogenase E1 component: Nc73EF. Alternatively: 2-Oxoglutarate + Enzyme N6-(lipoyl)lysine <=> [Dihydrolipoyllysine-residue succinyltransferase] S-succinyldihydrolipoyllysine + CO2 (R01700, EC 1.2.4.2). Catalysed by 2-oxoglutarate dehydrogenase E1 component: Nc73EF.
Step 5: [Dihydrolipoyllysine-residue succinyltransferase] S-succinyldihydrolipoyllysine <=> Succinyl-CoA + Enzyme N6-(dihydrolipoyl)lysine. Succinyl-CoA + Enzyme N6-(dihydrolipoyl)lysine <=> CoA + [Dihydrolipoyllysine-residue succinyltransferase] S-succinyldihydrolipoyllysine (R02570, EC 2.3.1.61). Catalysed by 2-oxoglutarate dehydrogenase E2 component (dihydrolipoamide succinyltransferase): 108690827.
Step 6: Enzyme N6-(dihydrolipoyl)lysine <=> Enzyme N6-(lipoyl)lysine. Enzyme N6-(dihydrolipoyl)lysine + NAD+ <=> Enzyme N6-(lipoyl)lysine + NADH + H+ (R07618, EC 1.8.1.4). Catalysed by dihydrolipoyl dehydrogenase: 108693443.
Step 7: Succinyl-CoA <=> Succinate. GTP + Succinate + CoA <=> GDP + Orthophosphate + Succinyl-CoA (R00432, EC 6.2.1.4). Catalysed by succinyl-CoA synthetase alpha subunit: Scsalpha1 (108693755); succinyl-CoA synthetase beta subunit: ScsbetaA (108688061). Alternatively: ITP + Succinate + CoA <=> IDP + Orthophosphate + Succinyl-CoA (R00727, EC 6.2.1.4). Catalysed by succinyl-CoA synthetase alpha subunit: Scsalpha1; succinyl-CoA synthetase beta subunit: ScsbetaA.
Step 8: Succinate <=> Fumarate. Quinone + Succinate <=> Hydroquinone + Fumarate (R02164, EC 1.3.5.1). Catalysed by succinate dehydrogenase (ubiquinone) flavoprotein subunit: 108691772, SdhA (108691829); succinate dehydrogenase (ubiquinone) iron-sulfur subunit: 108689415, SdhB (108693423); succinate dehydrogenase (ubiquinone) cytochrome b560 subunit: 108692419; succinate dehydrogenase (ubiquinone) membrane anchor subunit: SdhD (108692876).
Step 9: Fumarate <=> (S)-Malate. (S)-Malate <=> Fumarate + H2O (R01082, EC 4.2.1.2). Catalysed by fumarate hydratase, class II: 108686614.
Step 10: (S)-Malate <=> Oxaloacetate. (S)-Malate + NAD+ <=> Oxaloacetate + NADH + H+ (R00342, EC 1.1.1.37). Catalysed by malate dehydrogenase: Mdh1 (108686815); malate dehydrogenase: Mdh2 (108691345).

[Pyruvate oxidation, pyruvate => acetyl-CoA (module M00307, complete in this genome)]
Step 1: Pyruvate + Thiamin diphosphate => 2-(alpha-Hydroxyethyl)thiamine diphosphate. Pyruvate + Thiamin diphosphate <=> 2-(alpha-Hydroxyethyl)thiamine diphosphate + CO2 (R00014, EC 1.2.4.1). Catalysed by pyruvate dehydrogenase E1 component subunit alpha: 108692588; pyruvate dehydrogenase E1 component subunit beta: Pdhb (108687861), 108691217.
Step 2: 2-(alpha-Hydroxyethyl)thiamine diphosphate + Enzyme N6-(lipoyl)lysine <=> [Dihydrolipoyllysine-residue acetyltransferase] S-acetyldihydrolipoyllysine + Thiamin diphosphate (R03270, EC 1.2.4.1). Catalysed by pyruvate dehydrogenase E1 component subunit alpha: 108692588; pyruvate dehydrogenase E1 component subunit beta: Pdhb, 108691217.
Step 3: [Dihydrolipoyllysine-residue acetyltransferase] S-acetyldihydrolipoyllysine <=> Acetyl-CoA + Enzyme N6-(dihydrolipoyl)lysine. Acetyl-CoA + Enzyme N6-(dihydrolipoyl)lysine <=> CoA + [Dihydrolipoyllysine-residue acetyltransferase] S-acetyldihydrolipoyllysine (R02569, EC 2.3.1.12). Catalysed by pyruvate dehydrogenase E2 component (dihydrolipoyllysine-residue acetyltransferase): 108684591, muc (108686936).
* Alternative to steps 1-3: Pyruvate => Acetyl-CoA. Pyruvate + CoA + NAD+ <=> Acetyl-CoA + CO2 + NADH + H+ (R00209, EC 1.2.1.104). Catalysed by pyruvate dehydrogenase E1 component subunit alpha: 108692588; pyruvate dehydrogenase E1 component subunit beta: Pdhb, 108691217; dihydrolipoyl dehydrogenase: 108693443; pyruvate dehydrogenase E2 component (dihydrolipoyllysine-residue acetyltransferase): 108684591, muc.
Step 4: Enzyme N6-(dihydrolipoyl)lysine <=> Enzyme N6-(lipoyl)lysine. Reaction R07618 (108693443), as in step 6 of module M00009.

[Further reactions]
* Acetyl-CoA + Oxaloacetate <=> Citrate. ATP + Citrate + CoA <=> ADP + Orthophosphate + Acetyl-CoA + Oxaloacetate (R00352, EC 2.3.3.8). Catalysed by ATP citrate (pro-S)-lyase: ATPCL (108685361).
* Oxaloacetate => Phosphoenolpyruvate. GTP + Oxaloacetate <=> GDP + Phosphoenolpyruvate + CO2 (R00431, EC 4.1.1.32). Catalysed by phosphoenolpyruvate carboxykinase (GTP): 108684840.
* Oxaloacetate => Phosphoenolpyruvate. ITP + Oxaloacetate <=> IDP + Phosphoenolpyruvate + CO2 (R00726, EC 4.1.1.32). Catalysed by phosphoenolpyruvate carboxykinase (GTP): 108684840.
* Pyruvate => Oxaloacetate. ATP + Pyruvate + HCO3- <=> ADP + Orthophosphate + Oxaloacetate (R00344, EC 6.4.1.1). Catalysed by pyruvate carboxylase: PCB (108686068).

[Modules complete in this genome]
* Citrate cycle, first carbon oxidation, oxaloacetate => 2-oxoglutarate (M00010)
* Citrate cycle, second carbon oxidation, 2-oxoglutarate => oxaloacetate (M00011)
* Gluconeogenesis, oxaloacetate => fructose-6P (M00003)
* Citrate cycle (TCA cycle, Krebs cycle) (M00009)
* Pyruvate oxidation, pyruvate => acetyl-CoA (M00307)
